Pyridoxal 5'-phosphate salvage in Tepidimonas alkaliphilus

Class: Cofactor metabolism. Proteins placed by automatic annotation (unreviewed entries).

Sub-pathway: pyridoxal 5'-phosphate from pyridoxine 5'-phosphate
Step 1 of 1: pyridoxal 5'-phosphate synthase (EC 1.4.3.5). Genes: pdxH (Talka_02007, A0A554W559)
  pyridoxine 5'-phosphate + O2 = pyridoxal 5'-phosphate + H2O2 [RHEA:15149]
  pyridoxamine 5'-phosphate + O2 + H2O = pyridoxal 5'-phosphate + H2O2 + NH4(+) [RHEA:15817]
